Phospholipid metabolism in Ottowia oryzae

Class: Lipid metabolism. Proteins placed by automatic annotation (unreviewed entries).

Member: acyl phosphate:glycerol-3-phosphate acyltransferase (EC 2.3.1.275). Genes: plsY (C6570_09220, A0A2S0MEY3)
  an acyl phosphate + sn-glycerol 3-phosphate = a 1-acyl-sn-glycero-3-phosphate + phosphate [RHEA:34075]
Member: phosphate acyltransferase (EC 2.3.1.274). Genes: plsX (C6570_13365, A0A2S0MGU5)
  a fatty acyl-[ACP] + phosphate = an acyl phosphate + holo-[ACP] [RHEA:42292]
